Organism: Arabis alpina
Source: PlantRegMap
Method: promoter motif matches that lie in conserved elements or pass the FunTFBS conservation filter

Targets with a functional binding site (FunTFBS) (8):
AALP_AA8G367000, AALP_AA3G331400, AALP_AA1G201200, AALP_AA2G229500, AALP_AA8G179600, AALP_AA8G418200, AALP_AA4G027300, AALP_AA8G456000

Targets with a motif in a conserved element (24):
AALP_AA1G041400 AALP_AA1G192500 AALP_AA1G209400 AALP_AA1G230400 AALP_AA1G283100 AALP_AA2G045800 AALP_AA2G233600 AALP_AA3G239100 AALP_AA4G257700 AALP_AA5G125900 AALP_AA5G210500 AALP_AA5G264300 AALP_AA5G264400 AALP_AA6G089400 AALP_AA6G126800 AALP_AA6G158100 AALP_AA7G079100 AALP_AA7G115000 AALP_AA8G081100 AALP_AA8G254100 AALP_AA8G344300 AALP_AAs39369U000100 AALP_AAs44053U000200 AALP_AAs44665U000100

Regulon: AALP_AA1G338300 targets
